Protein lipoylation via endogenous pathway in Caedimonas varicaedens

Class: Protein modification. Proteins placed by automatic annotation (unreviewed entries).

Sub-pathway: protein N(6)-(lipoyl)lysine from octanoyl-[acyl-carrier-protein]
Step 1 of 2: lipoyl(octanoyl) transferase (EC 2.3.1.181). Genes: lipB (Cva_00484, A0A0K8MD66)
  octanoyl-[ACP] + L-lysyl-[protein] = N(6)-octanoyl-L-lysyl-[protein] + holo-[ACP] + H(+) [RHEA:17665]
Step 2 of 2: lipoyl synthase (EC 2.8.1.8). Genes: lipA (Cva_00766, A0A0K8MD31)
  [[Fe-S] cluster scaffold protein carrying a second [4Fe-4S](2+) cluster] + N(6)-octanoyl-L-lysyl-[protein] + 2 oxidized [2Fe-2S]-[ferredoxin] + 2 S-adenosyl-L-methionine + 4 H(+) = [[Fe-S] cluster scaffold protein] + N(6)-[(R)-dihydrolipoyl]-L-lysyl-[protein] + 4 Fe(3+) + 2 hydrogen sulfide + 2 5'-deoxyadenosine + 2 L-methionine + 2 reduced [2Fe-2S]-[ferredoxin] [RHEA:16585]
